# alteplase pharmacodynamics pathway

Organism: Rattus rattus
Source: Rat Genome Database Pathway Ontology annotations
Evidence codes: ISO sequence orthology

The pathway of alteplase-target interaction and of the biochemical or physiological responses to drug. Alteplase is one of several recombinant tissue plasminogen activators. Alteplase is used for treatment of myocardial infarction and ischemic stroke, among others. Genetic variations can cause differences in the response of the organism to the drug.

Genes annotated directly: ISO from SMPDB (18):
F7, Klkb1, F10, F2, Plg, F13a1, Fga, F5, Fgb, F3, F13b, Fgg, Plat, F8, F9, Vkorc1, Col1a1, F12

Identifier: PW:0001637
Parent terms: is a alteplase drug pathway
